EMBL GEMs Bartonella koehlerae C 29: Threonine and Lysine Metabolism
Organism: Bartonella koehlerae C 29
13 reactions and 12 genes.
The model file names no subsystems; reactions are grouped by the subsystem or pathway that their identifiers have in BiGG, VMH, KEGG or MetaCyc, so a group may be only a fragment of its pathway.

1. Aspartate kinase, EC 2.7.2.4
   L-Aspartate + ATP ⇌ 4-Phospho-L-aspartate + ADP  (cytosol)
   Genes: WP_034458656.1

2. Aspartate-semialdehyde dehydrogenase, EC 1.2.1.11
   L-Aspartate 4-semialdehyde + Nicotinamide adenine dinucleotide phosphate + Phosphate ⇌ 4-Phospho-L-aspartate + H+ + Nicotinamide adenine dinucleotide phosphate - reduced  (cytosol)
   Genes: WP_034459989.1

3. L-allo-threonine dehydrogenase, EC 1.1.1.381
   L-Allo-threonine + Nicotinamide adenine dinucleotide phosphate ⇌ L-2-Amino-3-oxobutanoate + H+ + Nicotinamide adenine dinucleotide phosphate - reduced  (cytosol)

4. Homoserine dehydrogenase (NADPH), EC 1.1.1.3
   L-Homoserine + Nicotinamide adenine dinucleotide phosphate ⇌ L-Aspartate 4-semialdehyde + H+ + Nicotinamide adenine dinucleotide phosphate - reduced  (cytosol)
   Genes: WP_034459502.1

5. Dihydrodipicolinate synthase
   L-Aspartate 4-semialdehyde + Pyruvate → 2,3-Dihydrodipicolinate + H+ + 2 H2O  (cytosol)
   Genes: WP_034458838.1

6. Dihydrodipicolinate reductase (NADPH), EC 1.3.1.26
   2,3-Dihydrodipicolinate + H+ + Nicotinamide adenine dinucleotide phosphate - reduced → Nicotinamide adenine dinucleotide phosphate + 2,3,4,5-Tetrahydrodipicolinate  (cytosol)
   Genes: WP_034459938.1

7. Tetrahydrodipicolinate succinylase, EC 2.3.1.117
   H2O + Succinyl-CoA + 2,3,4,5-Tetrahydrodipicolinate → Coenzyme A + N-Succinyl-2-L-amino-6-oxoheptanedioate  (cytosol)
   Genes: WP_034458202.1

8. Succinyldiaminopimelate transaminase, EC 2.6.1.17
   2-Oxoglutarate + N-Succinyl-LL-2,6-diaminoheptanedioate ⇌ L-Glutamate + N-Succinyl-2-L-amino-6-oxoheptanedioate  (cytosol)
   Genes: WP_034458260.1

9. Homoserine kinase, EC 2.7.1.39
   ATP + L-Homoserine → ADP + H+ + O-Phospho-L-homoserine  (cytosol)
   Genes: WP_034458722.1

10. Threonine synthase, EC 4.2.3.1
   H2O + O-Phospho-L-homoserine → Phosphate + L-Threonine  (cytosol)
   Genes: WP_034458734.1

11. Succinyl-diaminopimelate desuccinylase, EC 3.5.1.18
   H2O + N-Succinyl-LL-2,6-diaminoheptanedioate → LL-2,6-Diaminoheptanedioate + Succinate  (cytosol)
   Genes: WP_034458164.1

12. Diaminopimelate epimerase, EC 5.1.1.7
   LL-2,6-Diaminoheptanedioate ⇌ Meso-2,6-Diaminoheptanedioate  (cytosol)
   Genes: WP_034458053.1

13. Diaminopimelate decarboxylase, EC 4.1.1.20
   Meso-2,6-Diaminoheptanedioate + H+ → CO2 + L-Lysine  (cytosol)
   Genes: WP_034457974.1